A KEGG organism pathway
Organism: Sclerotinia sclerotiorum (Eukaryotes > Fungi > Ascomycetes > Leotiomycetes)
Derived from the reference map by orthology, which does not show that the pathway is active here.

## Reaction sequence 1
Step 1: Phosphoenolpyruvate + D-Erythrose 4-phosphate => 2-Dehydro-3-deoxy-D-arabino-heptonate 7-phosphate. Phosphoenolpyruvate + D-Erythrose 4-phosphate + H2O <=> 2-Dehydro-3-deoxy-D-arabino-heptonate 7-phosphate + Orthophosphate (R01826, EC 2.5.1.54). Catalysed by 3-deoxy-7-phosphoheptulonate synthase: SS1G_04096, SS1G_04739, SS1G_12793.
Step 2: 2-Dehydro-3-deoxy-D-arabino-heptonate 7-phosphate => 3-Dehydroquinate. 2-Dehydro-3-deoxy-D-arabino-heptonate 7-phosphate <=> 3-Dehydroquinate + Orthophosphate (R03083, EC 4.2.3.4). Catalysed by 3-dehydroquinate synthase: SS1G_08336; pentafunctional AROM polypeptide: SS1G_13550.
Step 3: 3-Dehydroquinate <=> 3-Dehydroshikimate. 3-Dehydroquinate <=> 3-Dehydroshikimate + H2O (R03084, EC 4.2.1.10). Catalysed by 3-dehydroquinate dehydratase I: SS1G_04843; 3-dehydroquinate dehydratase II: SS1G_14177; pentafunctional AROM polypeptide: SS1G_13550.
Step 4: 3-Dehydroshikimate <=> Shikimate. Shikimate + NADP+ <=> 3-Dehydroshikimate + NADPH + H+ (R02413, EC 1.1.1.25). Catalysed by pentafunctional AROM polypeptide: SS1G_13550.
Step 5: Shikimate => Shikimate 3-phosphate. ATP + Shikimate <=> ADP + Shikimate 3-phosphate (R02412, EC 2.7.1.71). Catalysed by pentafunctional AROM polypeptide: SS1G_13550.
Step 6: Shikimate 3-phosphate <=> 5-O-(1-Carboxyvinyl)-3-phosphoshikimate. Phosphoenolpyruvate + Shikimate 3-phosphate <=> Orthophosphate + 5-O-(1-Carboxyvinyl)-3-phosphoshikimate (R03460, EC 2.5.1.19). Catalysed by pentafunctional AROM polypeptide: SS1G_13550.
Step 7: 5-O-(1-Carboxyvinyl)-3-phosphoshikimate => Chorismate. 5-O-(1-Carboxyvinyl)-3-phosphoshikimate <=> Chorismate + Orthophosphate (R01714, EC 4.2.3.5). Catalysed by chorismate synthase: SS1G_03887.

## Reaction sequence 2
Step 1: Chorismate => Anthranilate. Chorismate + Ammonia <=> Anthranilate + Pyruvate + H2O (R00985, EC 4.1.3.27). Catalysed by anthranilate synthase component I: SS1G_00990; anthranilate synthase / indole-3-glycerol phosphate synthase / phosphoribosylanthranilate isomerase: SS1G_12347. Alternatively: Chorismate + L-Glutamine <=> Anthranilate + Pyruvate + L-Glutamate (R00986, EC 4.1.3.27). Catalysed by anthranilate synthase component I: SS1G_00990; anthranilate synthase / indole-3-glycerol phosphate synthase / phosphoribosylanthranilate isomerase: SS1G_12347.
Step 2: Anthranilate <=> N-(5-Phospho-D-ribosyl)anthranilate. N-(5-Phospho-D-ribosyl)anthranilate + Diphosphate <=> Anthranilate + 5-Phospho-alpha-D-ribose 1-diphosphate (R01073, EC 2.4.2.18). Catalysed by anthranilate phosphoribosyltransferase: SS1G_06732.
Step 3: N-(5-Phospho-D-ribosyl)anthranilate <=> 1-(2-Carboxyphenylamino)-1-deoxy-D-ribulose 5-phosphate (R03509, EC 5.3.1.24). Catalysed by anthranilate synthase / indole-3-glycerol phosphate synthase / phosphoribosylanthranilate isomerase: SS1G_12347.
Step 4: 1-(2-Carboxyphenylamino)-1-deoxy-D-ribulose 5-phosphate <=> Indoleglycerol phosphate. 1-(2-Carboxyphenylamino)-1-deoxy-D-ribulose 5-phosphate <=> Indoleglycerol phosphate + CO2 + H2O (R03508, EC 4.1.1.48). Catalysed by anthranilate synthase / indole-3-glycerol phosphate synthase / phosphoribosylanthranilate isomerase: SS1G_12347.
Step 5: Indoleglycerol phosphate <=> L-Tryptophan. L-Serine + Indoleglycerol phosphate <=> L-Tryptophan + D-Glyceraldehyde 3-phosphate + H2O (R02722, EC 4.2.1.20). Catalysed by tryptophan synthase: SS1G_08114.

## Reaction sequence 3
Step 1: Chorismate <=> Prephenate (R01715, EC 5.4.99.5). Catalysed by chorismate mutase: SS1G_08569.
Step 2: Prephenate => Phenylpyruvate. Prephenate <=> Phenylpyruvate + H2O + CO2 (R01373, EC 4.2.1.51). Catalysed by prephenate dehydratase: SS1G_00612.
Step 3: Phenylpyruvate <=> L-Phenylalanine. L-Phenylalanine + 2-Oxoglutarate <=> Phenylpyruvate + L-Glutamate (R00694, EC 2.6.1.1, 2.6.1.5, 2.6.1.57, 2.6.1.9). Catalysed by histidinol-phosphate aminotransferase: SS1G_01973; aromatic amino acid aminotransferase I / 2-aminoadipate transaminase: SS1G_10035; aspartate aminotransferase, cytoplasmic: SS1G_14097; aspartate aminotransferase, mitochondrial: SS1G_03827.

## Reaction sequence 4
Step 1: Chorismate <=> Prephenate. Reaction R01715 (SS1G_08569), as in step 1 of reaction sequence 3.
Step 2: Prephenate <=> 3-(4-Hydroxyphenyl)pyruvate. Prephenate + NADP+ <=> 3-(4-Hydroxyphenyl)pyruvate + CO2 + NADPH + H+ (R01730, EC 1.3.1.13). Catalysed by prephenate dehydrogenase (NADP+): SS1G_00089.
Step 3: 3-(4-Hydroxyphenyl)pyruvate <=> L-Tyrosine. L-Tyrosine + 2-Oxoglutarate <=> 3-(4-Hydroxyphenyl)pyruvate + L-Glutamate (R00734, EC 2.6.1.1, 2.6.1.5, 2.6.1.57, 2.6.1.9). Catalysed by histidinol-phosphate aminotransferase: SS1G_01973; aromatic amino acid aminotransferase I / 2-aminoadipate transaminase: SS1G_10035; aspartate aminotransferase, cytoplasmic: SS1G_14097; aspartate aminotransferase, mitochondrial: SS1G_03827.

## Further reactions
  L-Arogenate => L-Phenylalanine. L-Arogenate <=> L-Phenylalanine + H2O + CO2 (R00691, EC 4.2.1.51). Catalysed by prephenate dehydratase: SS1G_00612.
  3-Dehydroshikimate => 3,4-Dihydroxybenzoate. 3-Dehydroshikimate <=> 3,4-Dihydroxybenzoate + H2O (R01627, EC 4.2.1.118). Catalysed by 3-dehydroshikimate dehydratase: SS1G_09183.
  Quinate <=> 3-Dehydroquinate. Quinate + NAD+ <=> 3-Dehydroquinate + NADH + H+ (R01872, EC 1.1.1.24). Catalysed by quinate dehydrogenase: SS1G_09188.

## Compounds on the reference map, across all species
Phosphoenolpyruvate; L-Tryptophan; L-Phenylalanine; L-Tyrosine; Anthranilate; 5-Phospho-alpha-D-ribose 1-diphosphate; Phenylpyruvate; 3,4-Dihydroxybenzoate; Chorismate; Prephenate; D-Erythrose 4-phosphate; Quinate; D-Fructose 1,6-bisphosphate; L-Aspartate 4-semialdehyde; Indole; Shikimate; 3-Hydroxybenzoate; L-Arogenate; 3-Dehydroquinate; D-Fructose 1-phosphate; 3-(4-Hydroxyphenyl)pyruvate; 5-O-(1-Carboxyvinyl)-3-phosphoshikimate; 1-(2-Carboxyphenylamino)-1-deoxy-D-ribulose 5-phosphate; 3-Dehydroshikimate; Shikimate 3-phosphate; Indoleglycerol phosphate; N-(5-Phospho-D-ribosyl)anthranilate; 2-Dehydro-3-deoxy-D-arabino-heptonate 7-phosphate; 6-Deoxy-5-ketofructose 1-phosphate; 2-Amino-3,7-dideoxy-D-threo-hept-6-ulosonic acid; L-Homophenylalanine; 2-Oxo-4-phenylbutyric acid; 2-Benzylmalic acid; 3-Benzylmalic acid; (4R,5R)-4,5-Dihydroxycyclohexa-1(6),2-diene-1-carboxylate

Name of this pathway: Phenylalanine, tyrosine and tryptophan biosynthesis - Sclerotinia sclerotiorum
KEGG pathway ssl00400
Class: Metabolism > Amino acid metabolism

## Modules complete in this genome
  Shikimate pathway, phosphoenolpyruvate + erythrose-4P => chorismate (M00022)
  Tryptophan biosynthesis, chorismate => tryptophan (M00023)
  Phenylalanine biosynthesis, chorismate => phenylpyruvate => phenylalanine (M00024)
  Tyrosine biosynthesis, chorismate => HPP => tyrosine (M00025)

## Related pathways
  Glycolysis / Gluconeogenesis; Pentose phosphate pathway; Ubiquinone and other terpenoid-quinone biosynthesis; Tyrosine metabolism; Phenylalanine metabolism; Tryptophan metabolism; Staurosporine biosynthesis; Carbon fixation by Calvin cycle; Folate biosynthesis
